Homologous recombination - Empedobacter falsenii
KEGG pathway efal03440
Organism: Empedobacter falsenii (Prokaryotes > Bacteria > Bacteroidota > Empedobacter)
The steps and any description are KEGG's general ones. This genome's genes are matched to them by orthology.
Only part of this genome's gene assignments is listed here.
Class: Genetic Information Processing > Replication and repair

Genes:
* FH779_05335: polyribonucleotide nucleotidyltransferase [K00962; EC 2.7.7.8]
* ruvC (FH779_16455): crossover junction endodeoxyribonuclease RuvC [K01159; EC 3.1.21.10]
* dnaB (FH779_04345): replicative DNA helicase [K02314; EC 5.6.2.3]
* FH779_03840: DNA primase [K02316; EC 2.7.7.101]
* polA (FH779_14605): DNA polymerase I [K02335; EC 2.7.7.7]
* dnaE (FH779_01275): DNA polymerase III subunit alpha [K02337; EC 2.7.7.7]
* dnaN (FH779_02755): DNA polymerase III subunit beta [K02338; EC 2.7.7.7]
* holA (FH779_05140): DNA polymerase III subunit delta [K02340; EC 2.7.7.7]
* FH779_00360: DNA polymerase III subunit delta' [K02341; EC 2.7.7.7]
* FH779_08960: 3'-5' exonuclease [K02342; EC 2.7.7.7]
* FH779_09065: 3'-5' exonuclease [K02342; EC 2.7.7.7]
* FH779_13020: DNA polymerase III subunit epsilon [K02342; EC 2.7.7.7]
* dnaX (FH779_14365): DNA polymerase III subunit gamma\/tau [K02343; EC 2.7.7.7]
* topB (FH779_02605): DNA topoisomerase III [K03169; EC 5.6.2.1]
* topB (FH779_05625): DNA topoisomerase III [K03169; EC 5.6.2.1]
* FH779_07070: hypothetical protein [K03169; EC 5.6.2.1]
* sbcD (FH779_12425): DNA repair protein SbcD/Mre11 [K03547]
* ruvB (FH779_12770): Holliday junction branch migration DNA helicase RuvB [K03551; EC 5.6.2.4]
* recA (FH779_16080): recombination protein RecA [K03553]
* recO (FH779_00880): DNA repair protein RecO (recombination protein O) [K03584]
* recF (FH779_15560): DNA replication and repair protein RecF [K03629]
* recN (FH779_09020): DNA repair protein RecN (Recombination protein N) [K03631]
* FH779_10120: RecQ family ATP-dependent DNA helicase [K03654; EC 5.6.2.4]
* recQ (FH779_14565): DNA helicase RecQ [K03654; EC 5.6.2.4]
* recG (FH779_08695): ATP-dependent DNA helicase RecG [K03655; EC 5.6.2.4]
* FH779_05545: ATP-dependent helicase [K03657; EC 5.6.2.4]
* FH779_08440: ATP-dependent DNA helicase [K03657; EC 5.6.2.4]
* priA (FH779_04655): primosomal protein N' [K04066; EC 5.6.2.4]
* recR (FH779_13405): recombination protein RecR [K06187]
* recJ (FH779_00800): single-stranded-DNA-specific exonuclease [K07462; EC 3.1.-.-]
* FH779_11995: helicase [K15255; EC 5.6.2.3]
* FH779_05910: PD-(D/E)XK nuclease family protein [K16899; EC 5.6.2.4, 3.1.-.-]
